A KEGG organism pathway
Organism: Cellulomonas iranensis (Prokaryotes > Bacteria > Actinomycetota > Cellulomonas)
Genes are placed on KEGG's reference pathway by orthology. The organism may not use every step.

## Genes
* LFM56_08680: Ku protein [K10979]
* ligD (LFM56_08675): non-homologous end-joining DNA ligase [K01971; EC 6.5.1.1]
* LFM56_14220: ATP-dependent DNA ligase [K01971; EC 6.5.1.1]

This pathway is Non-homologous end-joining - Cellulomonas iranensis.
KEGG pathway cira03450
Class: Genetic Information Processing > Replication and repair

Nonhomologous end joining (NHEJ) eliminates DNA double-strand breaks (DSBs) by direct ligation. NHEJ involves binding of the KU heterodimer to double-stranded DNA ends, recruitment of DNA-PKcs (MRX complex in yeast), processing of ends, and recruitment of the DNA ligase IV (LIG4)-XRCC4 complex, which brings about ligation. A recent study shows that bacteria accomplish NHEJ using just two proteins (Ku and DNA ligase), whereas eukaryotes require many factors. NHEJ repairs DSBs at all stages of the cell cycle, bringing about the ligation of two DNA DSBs without the need for sequence homology, and so is error-prone.
